MapMan bin: Coenzyme metabolism > chlorophyll metabolism > chlorophyll biosynthesis > magnesium-chelatase complex > component CHLD
Species: Arabidopsis thaliana
Database: MapMan bin assignment (PLAZA 5.0)
Identifier: 7.13.1.1.1
Parent bin: Coenzyme metabolism > chlorophyll metabolism > chlorophyll biosynthesis > magnesium-chelatase complex

Genes assigned to this bin (1):
- ALB1 (ALBINA 1)
